Organism: Solanum lycopersicum
Source: MapMan bin assignment (PLAZA 5.0)

Genes assigned to this bin (2):
- LOC101245044 (kinesin-like protein KIN-8A)
- LOC101247098 (kinesin-like protein KIN-8B)

MapMan bin: Cytoskeleton organisation > microtubular network > Kinesin microtubule-based motor protein activities > motor protein (Kinesin-8)
Identifier: 20.1.3.7
Parent bin: Cytoskeleton organisation > microtubular network > Kinesin microtubule-based motor protein activities
